# Protein modification > targeting peptide maturation > endomembrane system > SPC endoplasmic signal peptidase complex > catalytic component SEC11

Organism: Aegilops tauschii
Source: MapMan bin assignment (PLAZA 5.0)

Genes assigned to this bin (5):
AET1Gv20583300, AET3Gv20191700, AET5Gv21055600, AET6Gv20817000, AET6Gv20822500

Identifier: 18.11.1.1.1
Parent bin: Protein modification > targeting peptide maturation > endomembrane system > SPC endoplasmic signal peptidase complex
